Beta-alanine biosynthesis II

Organism: Lupinus angustifolius
Source: Plant Reactome R-LAN-1119445; GO: obsolete beta-alanine biosynthetic process via 3-hydroxypropionate (GO:0033395)

Inferred computationally, by protein orthology, from the curated rice pathway; names of forms and residue numbers follow that pathway's proteins.

Part of: Amino acid biosynthesis

Steps (the source gives no order; links and order are inferred where one step's product is used by another):

Step 1. FAD+propionyl-CoA->FADH2+Aacrylyl-CoA
Reaction: FAD + PROP-CoA => FADH2 + acryloyl-CoA
Location: mitochondrial matrix
Catalysed by: acyl-CoA dehydrogenase, oxidoreductase activity, acting on the CH-CH group of donors (EC 1.3)
Where:
  PROP-CoA = propionyl-CoA(4-)
  acyl-CoA dehydrogenase = any of Homologues of acyl-coenzyme A oxidase (LOC_OS11G39220.1), Homologues of glutaryl-CoA dehydrogenase (LOC_OS01G06600.1)
  Homologues of acyl-coenzyme A oxidase (LOC_OS11G39220.1) = any of LOC109362443, LOC109359355
  Homologues of glutaryl-CoA dehydrogenase (LOC_OS01G06600.1) = any of LOC109352641, LOC109349634
Followed by: step 2

Step 2. acrylyl-CoA+H2O->3-hydroxypropionyl-CoA
Reaction: acryloyl-CoA + H2O => 3-hydroxypropionyl-CoA
Location: mitochondrial matrix
Catalysed by: Homologues of enoyl-CoA hydratase (LOC_Os02g17390), enoyl-CoA hydratase activity (EC 4.2.1.17)
Where:
  3-hydroxypropionyl-CoA = 3-hydroxypropanoyl-CoA
  Homologues of enoyl-CoA hydratase (LOC_Os02g17390) = any of LOC109358341, LOC109343445

Genes (6): LOC109343445, LOC109349634, LOC109352641, LOC109358341, LOC109359355, LOC109362443